Organism: Streptomyces calvus. Proteins placed by automatic annotation (unreviewed entries).

Sub-pathway: FAD from FMN
Step 1 of 1: FAD synthase (EC 2.7.7.2); riboflavin kinase (EC 2.7.1.26). Genes: ribF (CD934_08520, A0A514JN12)
  FMN + ATP + H(+) = FAD + diphosphate [RHEA:17237]
  riboflavin + ATP = FMN + ADP + H(+) [RHEA:14357]

Pathway: FAD biosynthesis (cofactor biosynthesis) in Streptomyces calvus.
